Pathway: Phenylalanine, tyrosine and tryptophan biosynthesis - Sulfuricurvum kujiense
KEGG pathway sku00400
Organism: Sulfuricurvum kujiense (Prokaryotes > Bacteria > Campylobacterota > Sulfuricurvum)
Projected from a reference pathway through KEGG orthologs, so not all of it need apply to this organism.
Only part of this genome's gene assignments is listed here.
Class: Metabolism > Amino acid metabolism

Shikimate pathway, phosphoenolpyruvate + erythrose-4P => chorismate (module M00022, complete in this genome)
(1) Phosphoenolpyruvate + D-Erythrose 4-phosphate => 2-Dehydro-3-deoxy-D-arabino-heptonate 7-phosphate. Phosphoenolpyruvate + D-Erythrose 4-phosphate + H2O <=> 2-Dehydro-3-deoxy-D-arabino-heptonate 7-phosphate + Orthophosphate (R01826, EC 2.5.1.54). Catalysed by 3-deoxy-7-phosphoheptulonate synthase: Sulku_1168.
(2) 2-Dehydro-3-deoxy-D-arabino-heptonate 7-phosphate => 3-Dehydroquinate. 2-Dehydro-3-deoxy-D-arabino-heptonate 7-phosphate <=> 3-Dehydroquinate + Orthophosphate (R03083, EC 4.2.3.4). Catalysed by 3-dehydroquinate synthase: Sulku_1010.
(3) 3-Dehydroquinate <=> 3-Dehydroshikimate. 3-Dehydroquinate <=> 3-Dehydroshikimate + H2O (R03084, EC 4.2.1.10). Catalysed by 3-dehydroquinate dehydratase II: Sulku_0473.
(4) 3-Dehydroshikimate <=> Shikimate. Shikimate + NADP+ <=> 3-Dehydroshikimate + NADPH + H+ (R02413, EC 1.1.1.25). Catalysed by shikimate dehydrogenase: Sulku_1159.
(5) Shikimate => Shikimate 3-phosphate. ATP + Shikimate <=> ADP + Shikimate 3-phosphate (R02412, EC 2.7.1.71). Catalysed by shikimate kinase: Sulku_0637.
(6) Shikimate 3-phosphate <=> 5-O-(1-Carboxyvinyl)-3-phosphoshikimate. Phosphoenolpyruvate + Shikimate 3-phosphate <=> Orthophosphate + 5-O-(1-Carboxyvinyl)-3-phosphoshikimate (R03460, EC 2.5.1.19). Catalysed by 3-phosphoshikimate 1-carboxyvinyltransferase: Sulku_0882.
(7) 5-O-(1-Carboxyvinyl)-3-phosphoshikimate => Chorismate. 5-O-(1-Carboxyvinyl)-3-phosphoshikimate <=> Chorismate + Orthophosphate (R01714, EC 4.2.3.5). Catalysed by chorismate synthase: Sulku_2519.

Tryptophan biosynthesis, chorismate => tryptophan (module M00023, complete in this genome)
(1) Chorismate => Anthranilate. Chorismate + Ammonia <=> Anthranilate + Pyruvate + H2O (R00985, EC 4.1.3.27). Catalysed by anthranilate synthase component I: Sulku_1160; anthranilate synthase component II: Sulku_0664. Alternatively: Chorismate + L-Glutamine <=> Anthranilate + Pyruvate + L-Glutamate (R00986, EC 4.1.3.27). Catalysed by anthranilate synthase component I: Sulku_1160; anthranilate synthase component II: Sulku_0664.
(2) Anthranilate <=> N-(5-Phospho-D-ribosyl)anthranilate. N-(5-Phospho-D-ribosyl)anthranilate + Diphosphate <=> Anthranilate + 5-Phospho-alpha-D-ribose 1-diphosphate (R01073, EC 2.4.2.18). Catalysed by anthranilate phosphoribosyltransferase: Sulku_0951.
(3) N-(5-Phospho-D-ribosyl)anthranilate <=> 1-(2-Carboxyphenylamino)-1-deoxy-D-ribulose 5-phosphate (R03509, EC 5.3.1.24). Catalysed by phosphoribosylanthranilate isomerase: Sulku_0368.
(4) 1-(2-Carboxyphenylamino)-1-deoxy-D-ribulose 5-phosphate <=> Indoleglycerol phosphate. 1-(2-Carboxyphenylamino)-1-deoxy-D-ribulose 5-phosphate <=> Indoleglycerol phosphate + CO2 + H2O (R03508, EC 4.1.1.48). Catalysed by indole-3-glycerol phosphate synthase: Sulku_1745.
(5) Indoleglycerol phosphate <=> L-Tryptophan. L-Serine + Indoleglycerol phosphate <=> L-Tryptophan + D-Glyceraldehyde 3-phosphate + H2O (R02722, EC 4.2.1.20). Catalysed by tryptophan synthase alpha chain: Sulku_1983; tryptophan synthase beta chain: Sulku_1566.

Tyrosine biosynthesis, chorismate => HPP => tyrosine (module M00025, partly present)
(1) Chorismate <=> Prephenate (R01715, EC 5.4.99.5). Catalysed by chorismate mutase / prephenate dehydratase: chorismate (Sulku_1920).
(2) Prephenate <=> 3-(4-Hydroxyphenyl)pyruvate. Prephenate + NAD+ <=> 3-(4-Hydroxyphenyl)pyruvate + CO2 + NADH + H+ (R01728, EC 1.3.1.12). Catalysed by prephenate dehydrogenase: Sulku_0431.
(3) 3-(4-Hydroxyphenyl)pyruvate <=> L-Tyrosine. L-Tyrosine + 2-Oxoglutarate <=> 3-(4-Hydroxyphenyl)pyruvate + L-Glutamate (R00734, EC 2.6.1.1, 2.6.1.9). Catalysed by aspartate aminotransferase: Sulku_1483; histidinol-phosphate aminotransferase: Sulku_1919.

Further reactions
- Prephenate => Phenylpyruvate. Prephenate <=> Phenylpyruvate + H2O + CO2 (R01373, EC 4.2.1.51). Catalysed by chorismate mutase / prephenate dehydratase: chorismate.
- Phenylpyruvate <=> L-Phenylalanine. L-Phenylalanine + 2-Oxoglutarate <=> Phenylpyruvate + L-Glutamate (R00694, EC 2.6.1.1, 2.6.1.9). Catalysed by aspartate aminotransferase: Sulku_1483; histidinol-phosphate aminotransferase: Sulku_1919.
- L-Arogenate => L-Phenylalanine. L-Arogenate <=> L-Phenylalanine + H2O + CO2 (R00691, EC 4.2.1.51). Catalysed by chorismate mutase / prephenate dehydratase: chorismate.
- Indoleglycerol phosphate <=> Indole. Indoleglycerol phosphate <=> Indole + D-Glyceraldehyde 3-phosphate (R02340, EC 4.2.1.20). Catalysed by tryptophan synthase alpha chain: Sulku_1983; tryptophan synthase beta chain: Sulku_1566.
- Indole => L-Tryptophan. L-Serine + Indole <=> L-Tryptophan + H2O (R00674, EC 4.2.1.20). Catalysed by tryptophan synthase alpha chain: Sulku_1983; tryptophan synthase beta chain: Sulku_1566.

Modules complete in this genome
- Shikimate pathway, phosphoenolpyruvate + erythrose-4P => chorismate (M00022)
- Tryptophan biosynthesis, chorismate => tryptophan (M00023)
